Pathway: Glycolysis / Gluconeogenesis - Candidatus Nanohalovita haloferacivicina
KEGG pathway nhf00010
Organism: Candidatus Nanohalovita haloferacivicina (Prokaryotes > Archaea > Nanohalarchaeota > Nanohalovita)
The steps and any description are KEGG's general ones. This genome's genes are matched to them by orthology.
Only part of this genome's gene assignments is listed here.
Class: Metabolism > Carbohydrate metabolism

Reactions
  Phosphoenolpyruvate => Pyruvate. ATP + Pyruvate <=> ADP + Phosphoenolpyruvate (R00200, EC 2.7.1.40). Catalysed by pyruvate kinase: pyk (HBNXNv_0446).
  Pyruvate + Thiamin diphosphate => 2-(alpha-Hydroxyethyl)thiamine diphosphate. Pyruvate + Thiamin diphosphate <=> 2-(alpha-Hydroxyethyl)thiamine diphosphate + CO2 (R00014, EC 1.2.4.1). Catalysed by pyruvate dehydrogenase E1 component subunit alpha: pdhA (HBNXNv_0051).
  2-(alpha-Hydroxyethyl)thiamine diphosphate + Enzyme N6-(lipoyl)lysine <=> [Dihydrolipoyllysine-residue acetyltransferase] S-acetyldihydrolipoyllysine + Thiamin diphosphate (R03270, EC 1.2.4.1). Catalysed by pyruvate dehydrogenase E1 component subunit alpha: pdhA.
  Acetyl-CoA => Acetate. ATP + Acetate + CoA <=> ADP + Acetyl-CoA + Orthophosphate (R00229, EC 6.2.1.13). Catalysed by acetate---CoA ligase (ADP-forming): acdA (HBNXNv_0052).
